Organism: Vagococcus lutrae LBD1. Proteins placed by automatic annotation (unreviewed entries).

Sub-pathway: acetyl-CoA from myo-inositol
Step 1 of 7: inositol 2-dehydrogenase (EC 1.1.1.18); D-chiro-inositol 1-dehydrogenase (EC 1.1.1.369). Genes: iolG (T233_01582, V6Q1Z2)
  myo-inositol + NAD(+) = scyllo-inosose + NADH + H(+) [RHEA:16949]
  1D-chiro-inositol + NAD(+) = scyllo-inosine + NADH + H(+) [RHEA:25832]
Step 2 of 7: myo-inosose-2 dehydratase (EC 4.2.1.44). Genes: iolE (T233_01276, V6Q2S0), iolE (T233_01583, V6Q3A8)
  scyllo-inosose = 3D-3,5/4-trihydroxycyclohexane-1,2-dione + H2O [RHEA:14065]
Step 3 of 7: 3D-(3,5/4)-trihydroxycyclohexane-1,2-dione acylhydrolase (decyclizing) (EC 3.7.1.22). Genes: iolD (T233_01279, V6Q319)
  3D-3,5/4-trihydroxycyclohexane-1,2-dione + H2O = 5-deoxy-D-glucuronate + H(+) [RHEA:25836]
Step 5 of 7: 5-dehydro-2-deoxygluconokinase (EC 2.7.1.92). Genes: iolC (T233_01280, V6Q4C9)
  5-dehydro-2-deoxy-D-gluconate + ATP = 6-phospho-5-dehydro-2-deoxy-D-gluconate + ADP + H(+) [RHEA:13497]
Step 7 of 7: methylmalonate-semialdehyde dehydrogenase (CoA acylating) (EC 1.2.1.27). Genes: iolA (T233_01282, V6Q470), iolA (T233_00952, V6Q4L6)
  3-oxopropanoate + NAD(+) + CoA + H2O = hydrogencarbonate + acetyl-CoA + NADH + H(+) [RHEA:76615]
  2-methyl-3-oxopropanoate + NAD(+) + CoA + H2O = propanoyl-CoA + hydrogencarbonate + NADH + H(+) [RHEA:20804]

Pathway: myo-inositol degradation into acetyl-CoA (polyol metabolism) in Vagococcus lutrae LBD1.
